Biosynthesis of various plant secondary metabolites - Staphylococcus caprae
KEGG pathway scar00999
Organism: Staphylococcus caprae (Prokaryotes > Bacteria > Bacilli > Staphylococcus)
The steps and any description are KEGG's general ones. This genome's genes are matched to them by orthology.
Class: Metabolism > Biosynthesis of other secondary metabolites

Reactions:
- L-Methionine => S-Adenosyl-L-methionine. Orthophosphate + Diphosphate + S-Adenosyl-L-methionine <=> ATP + L-Methionine + H2O (R00177, EC 2.5.1.6). Catalysed by S-adenosylmethionine synthetase: DWB96_05485.
- 3-Dehydroshikimate => 3,5-Dehydroshikimate. 3-Dehydroshikimate + NADP+ <=> 3,5-Dehydroshikimate + NADPH + H+ (R12885, EC 1.1.1.25). Catalysed by shikimate dehydrogenase: aroE (DWB96_06335).
